Organism: Penicillium rubens Wisconsin 54-1255. Proteins placed by automatic annotation (unreviewed entries).

Sub-pathway: L-cysteine from L-homocysteine and L-serine
Step 1 of 2: cystathionine beta-synthase (EC 4.2.1.22). Genes: Pc13g05320 (B6H2J3)
  L-homocysteine + L-serine = L,L-cystathionine + H2O [RHEA:10112]

Pathway: L-cysteine biosynthesis (amino-acid biosynthesis) in Penicillium rubens Wisconsin 54-1255.
